Pathway: Carbon fixation pathways in prokaryotes - Kosmotoga olearia
KEGG pathway kol00720
Organism: Kosmotoga olearia (Prokaryotes > Bacteria > Thermotogota > Kosmotoga)
Genes are placed on KEGG's reference pathway by orthology. The organism may not use every step.
Class: Metabolism > Energy metabolism

[Phosphate acetyltransferase-acetate kinase pathway, acetyl-CoA => acetate (module M00579, complete in this genome)]
Step 1: Acetyl-CoA <=> Acetyl phosphate. Acetyl-CoA + Orthophosphate <=> CoA + Acetyl phosphate (R00230, EC 2.3.1.8). Catalysed by putative phosphotransacetylase: Kole_0239.
Step 2: Acetyl phosphate <=> Acetate. ATP + Acetate <=> ADP + Acetyl phosphate (R00315, EC 2.7.2.1). Catalysed by acetate kinase: Kole_1651.

[Further reactions]
  (S)-Methylmalonyl-CoA => (R)-Methylmalonyl-CoA. (R)-Methylmalonyl-CoA <=> (S)-Methylmalonyl-CoA (R02765, EC 5.1.99.1). Catalysed by methylmalonyl-CoA/ethylmalonyl-CoA epimerase: Kole_1369.
  (R)-Methylmalonyl-CoA <=> Succinyl-CoA (R00833, EC 5.4.99.2). Catalysed by methylmalonyl-CoA mutase, N-terminal domain: Kole_1372; methylmalonyl-CoA mutase, C-terminal domain: Kole_1371.
  Fumarate <=> (S)-Malate. (S)-Malate <=> Fumarate + H2O (R01082, EC 4.2.1.2). Catalysed by fumarate hydratase subunit alpha: Kole_2094; fumarate hydratase subunit beta: Kole_2093.
  Acetoacetyl-CoA => Acetyl-CoA. 2 Acetyl-CoA <=> CoA + Acetoacetyl-CoA (R00238, EC 2.3.1.9). Catalysed by acetyl-CoA C-acetyltransferase: Kole_0598.
  Acetyl-CoA => Pyruvate. 2 Reduced ferredoxin + Acetyl-CoA + CO2 + 2 H+ <=> 2 Oxidized ferredoxin + Pyruvate + CoA (R01196, EC 1.2.7.1, 1.2.7.11). Catalysed by pyruvate ferredoxin oxidoreductase alpha subunit: Kole_0381; pyruvate ferredoxin oxidoreductase beta subunit: Kole_0382; pyruvate ferredoxin oxidoreductase delta subunit: Kole_0380; pyruvate ferredoxin oxidoreductase gamma subunit: Kole_0379; 2-oxoglutarate/2-oxoacid ferredoxin oxidoreductase subunit alpha: Kole_2137, Kole_2160, Kole_1740; 2-oxoglutarate/2-oxoacid ferredoxin oxidoreductase subunit beta: Kole_0320, Kole_2136, Kole_2159.
  Pyruvate => Phosphoenolpyruvate. ATP + Pyruvate + Orthophosphate <=> AMP + Phosphoenolpyruvate + Diphosphate (R00206, EC 2.7.9.1). Catalysed by pyruvate, orthophosphate dikinase: Kole_1743.
  Succinyl-CoA => 2-Oxoglutarate. 2 Reduced ferredoxin + Succinyl-CoA + CO2 + 2 H+ <=> 2 Oxidized ferredoxin + 2-Oxoglutarate + CoA (R01197, EC 1.2.7.11, 1.2.7.3). Catalysed by 2-oxoglutarate/2-oxoacid ferredoxin oxidoreductase subunit alpha: Kole_2137, Kole_2160, Kole_1740; 2-oxoglutarate/2-oxoacid ferredoxin oxidoreductase subunit beta: Kole_0320, Kole_2136, Kole_2159; 2-oxoglutarate ferredoxin oxidoreductase subunit delta: Kole_2161, Kole_1741; 2-oxoglutarate ferredoxin oxidoreductase subunit gamma: Kole_0319, Kole_2158.
  2-Oxoglutarate => Isocitrate. Isocitrate + NADP+ <=> 2-Oxoglutarate + CO2 + NADPH + H+ (R00267, EC 1.1.1.42). Catalysed by isocitrate dehydrogenase: Kole_1227.
  Formate + Tetrahydrofolate => 10-Formyltetrahydrofolate. Tetrahydrofolate + Formate + ATP <=> ADP + Orthophosphate + 10-Formyltetrahydrofolate (R00943, EC 6.3.4.3). Catalysed by formate--tetrahydrofolate ligase: Kole_2114.
  10-Formyltetrahydrofolate => 5,10-Methenyltetrahydrofolate. 5,10-Methenyltetrahydrofolate + H2O <=> 10-Formyltetrahydrofolate + H+ (R01655, EC 3.5.4.9). Catalysed by methylenetetrahydrofolate dehydrogenase (NADP+) / methenyltetrahydrofolate cyclohydrolase: Kole_2113; methenyltetrahydrofolate cyclohydrolase: Kole_1686.
  5,10-Methenyltetrahydrofolate => 5,10-Methylenetetrahydrofolate. 5,10-Methylenetetrahydrofolate + NADP+ <=> 5,10-Methenyltetrahydrofolate + NADPH (R01220, EC 1.5.1.5). Catalysed by methylenetetrahydrofolate dehydrogenase (NADP+) / methenyltetrahydrofolate cyclohydrolase: Kole_2113.

[Modules complete in this genome]
  Phosphate acetyltransferase-acetate kinase pathway, acetyl-CoA => acetate (M00579)
